# RNA processing > organelle machinery > plastidial mRNA stabilisation > ribonucleoprotein (CP33a)

Organism: Brassica napus
Source: MapMan bin assignment (PLAZA 5.0)

Genes assigned to this bin (4):
A04p07050, C07p46930, C04p40640, A03p48840

Identifier: 16.11.2.3
Parent bin: RNA processing > organelle machinery > plastidial mRNA stabilisation
